Carbohydrate-active enzymes of one genome, by CAZy family (locus or protein name [GenBank protein]).
Glycoside Hydrolases (GH) in 13 proteins; GlycosylTransferases (GT) in 29 proteins; Carbohydrate Esterases (CE) in 4 proteins; Carbohydrate-Binding Modules (CBM) in 4 proteins

GH1 (2): SAMN06295964_0207 [SKB03270.1]; SAMN06295964_2307 [SKB08757.1]
GH3 (1): SAMN06295964_3115 [SKB10129.1]
GH13 (1): SAMN06295964_0699 [SKB04763.1]
GH16 (1): SAMN06295964_0477 [SKB04135.1]
GH65 (1): SAMN06295964_1471 [SKB06894.1]
GH114 (1): SAMN06295964_1883 [SKB07859.1]
GH178 (1): SAMN06295964_1861 [SKB07837.1]
GH184 (1): SAMN06295964_0640 [SKB04605.1]
GHnc (2): SAMN06295964_2783 [SKB09589.1]; SAMN06295964_0022 [SKB02671.1]
GT2 (10): SAMN06295964_0447 [SKB04080.1]; SAMN06295964_1920 [SKB07923.1]; SAMN06295964_3267 [SKB10344.1]; SAMN06295964_0800 [SKB05006.1]; SAMN06295964_1538 [SKB07004.1]; SAMN06295964_0149 [SKB03130.1]; SAMN06295964_0795 [SKB04996.1]; SAMN06295964_2143 [SKB08396.1]; SAMN06295964_0796 [SKB04998.1]; SAMN06295964_1332 [SKB06487.1]
GT4 (8): SAMN06295964_1938 [SKB08008.1]; SAMN06295964_0786 [SKB04979.1]; SAMN06295964_1918 [SKB07918.1]; SAMN06295964_0792 [SKB04990.1]; SAMN06295964_0148 [SKB03127.1]; SAMN06295964_2464 [SKB09042.1]; SAMN06295964_1859 [SKB07835.1]; SAMN06295964_0139 [SKB03089.1]
GT5 (1): SAMN06295964_1500 [SKB06944.1]
GT20 (1): SAMN06295964_1969 [SKB08065.1]
GT28 (1): SAMN06295964_2821 [SKB09668.1]
GT35 (1): SAMN06295964_1503 [SKB06947.1]
GT39 (1): SAMN06295964_0825 [SKB05078.1]
GT51 (2): SAMN06295964_1581 [SKB07152.1]; SAMN06295964_1453 [SKB06818.1]
GT81 (1): SAMN06295964_1029 [SKB05682.1]
GT119 (2): SAMN06295964_2820 [SKB09666.1]; SAMN06295964_1508 [SKB06952.1]
GTnc (1): SAMN06295964_0798 [SKB05002.1]
CE5 (1): SAMN06295964_1603 [SKB07219.1]
CE9 (1): SAMN06295964_3125 [SKB10139.1]
CE14 (2): SAMN06295964_0748 [SKB04908.1]; SAMN06295964_0652 [SKB04639.1]
CBM32 (1): SAMN06295964_1352 [SKB06525.1]
CBM48+GH13 (2): SAMN06295964_1502 [SKB06946.1]; SAMN06295964_1499 [SKB06943.1]
CBM50 (1): SAMN06295964_0549 [SKB04375.1]

Together, these records describe Aeromicrobium choanae 9H-4.